AMP biosynthesis via salvage pathway in Pradoshia eiseniae

Class: Purine metabolism. Proteins placed by automatic annotation (unreviewed entries).

Sub-pathway: AMP from ADP
Step 1 of 1: adenylate kinase (EC 2.7.4.3). Genes: adk (CYL18_15895, A0A2S7MWP9)
  AMP + ATP = 2 ADP [RHEA:12973]

Sub-pathway: AMP from adenine
Step 1 of 1: adenine phosphoribosyltransferase (EC 2.4.2.7). Genes: apt (CYL18_00390, A0A2S7N2Y8)
  AMP + diphosphate = 5-phospho-alpha-D-ribose 1-diphosphate + adenine [RHEA:16609]
